A KEGG organism pathway
Organism: Kitasatospora sp. MMS16-BH015 (Prokaryotes > Bacteria > Actinomycetota > Kitasatospora)
Projected from a reference pathway through KEGG orthologs, so not all of it need apply to this organism.
Only part of this genome's gene assignments is listed here.

[Reaction sequence 1]
1. Pyruvate + Thiamin diphosphate => 2-(alpha-Hydroxyethyl)thiamine diphosphate. Pyruvate + Thiamin diphosphate <=> 2-(alpha-Hydroxyethyl)thiamine diphosphate + CO2 (R00014, EC 1.2.4.1). Catalysed by pyruvate dehydrogenase E1 component: CFP65_2209.
2. 2-(alpha-Hydroxyethyl)thiamine diphosphate + Enzyme N6-(lipoyl)lysine <=> [Dihydrolipoyllysine-residue acetyltransferase] S-acetyldihydrolipoyllysine + Thiamin diphosphate (R03270, EC 1.2.4.1). Catalysed by pyruvate dehydrogenase E1 component: CFP65_2209.
3. [Dihydrolipoyllysine-residue acetyltransferase] S-acetyldihydrolipoyllysine => Acetyl-CoA + Enzyme N6-(dihydrolipoyl)lysine. Acetyl-CoA + Enzyme N6-(dihydrolipoyl)lysine <=> CoA + [Dihydrolipoyllysine-residue acetyltransferase] S-acetyldihydrolipoyllysine (R02569, EC 2.3.1.12). Catalysed by pyruvate dehydrogenase E2 component (dihydrolipoyllysine-residue acetyltransferase): CFP65_1965.
* Alternative to steps 1-3: Pyruvate => Acetyl-CoA. Pyruvate + CoA + NAD+ <=> Acetyl-CoA + CO2 + NADH + H+ (R00209, EC 1.2.1.104). Catalysed by pyruvate dehydrogenase E1 component: CFP65_2209; dihydrolipoyl dehydrogenase: CFP65_1964; pyruvate dehydrogenase E2 component (dihydrolipoyllysine-residue acetyltransferase): CFP65_1965.
4. Enzyme N6-(dihydrolipoyl)lysine <=> Enzyme N6-(lipoyl)lysine. Enzyme N6-(dihydrolipoyl)lysine + NAD+ <=> Enzyme N6-(lipoyl)lysine + NADH + H+ (R07618, EC 1.8.1.4). Catalysed by dihydrolipoyl dehydrogenase: CFP65_1964.

[Reaction sequence 2]
1. Octanoyl-[acp] => [Lipoyl-carrier protein E2]-N6-octanoyl-L-lysine. Octanoyl-[acp] + Lipoyl-carrier protein E2 <=> [Lipoyl-carrier protein E2]-N6-octanoyl-L-lysine + Acyl-carrier protein (R12427, EC 2.3.1.181). Catalysed by lipoyl(octanoyl) transferase: CFP65_1978.
2. [Lipoyl-carrier protein E2]-N6-octanoyl-L-lysine => Enzyme N6-(dihydrolipoyl)lysine. [Lipoyl-carrier protein E2]-N6-octanoyl-L-lysine + [Fe-S] cluster scaffold protein carrying a [4Fe-4S]2+ cluster + 2 S-Adenosyl-L-methionine + 2 Reduced [2Fe-2S] ferredoxin + 8 H+ <=> Enzyme N6-(dihydrolipoyl)lysine + [Fe-S] cluster scaffold protein + 2 Hydrogen sulfide + 4 Fe2+ + 2 L-Methionine + 2 5'-Deoxyadenosine + 2 Oxidized [2Fe-2S] ferredoxin (R12423, EC 2.8.1.8). Catalysed by lipoyl synthase: CFP65_1979.
3. From the substrate of step 1: Octanoyl-[acp] => [Glycine cleavage system H]-N6-octanoyl-L-lysine. Octanoyl-[acp] + Glycine cleavage system H <=> [Glycine cleavage system H]-N6-octanoyl-L-lysine + Acyl-carrier protein (R12428, EC 2.3.1.181). Catalysed by lipoyl(octanoyl) transferase: CFP65_1978.
4. [Glycine cleavage system H]-N6-octanoyl-L-lysine => Dihydrolipoylprotein. [Glycine cleavage system H]-N6-octanoyl-L-lysine + [Fe-S] cluster scaffold protein carrying a [4Fe-4S]2+ cluster + 2 S-Adenosyl-L-methionine + 2 Reduced [2Fe-2S] ferredoxin + 8 H+ <=> Dihydrolipoylprotein + [Fe-S] cluster scaffold protein + 2 Hydrogen sulfide + 4 Fe2+ + 2 L-Methionine + 2 5'-Deoxyadenosine + 2 Oxidized [2Fe-2S] ferredoxin (R12424, EC 2.8.1.8). Catalysed by lipoyl synthase: CFP65_1979.

[Reaction sequence 3]
1. Glycine + Lipoylprotein <=> [Protein]-S8-aminomethyldihydrolipoyllysine + CO2 (R03425, EC 1.4.4.2). Catalysed by glycine cleavage system P protein (glycine dehydrogenase): CFP65_6787; glycine cleavage system P protein (glycine dehydrogenase) subunit 1: CFP65_0175; glycine cleavage system P protein (glycine dehydrogenase) subunit 2: CFP65_0176.
2. [Protein]-S8-aminomethyldihydrolipoyllysine + Tetrahydrofolate <=> Dihydrolipoylprotein + 5,10-Methylenetetrahydrofolate + Ammonia (R04125, EC 2.1.2.10). Catalysed by glycine cleavage system T protein (aminomethyltransferase): CFP65_5045.
3. Dihydrolipoylprotein <=> Lipoylprotein. Dihydrolipoylprotein + NAD+ <=> Lipoylprotein + NADH + H+ (R03815, EC 1.8.1.4). Catalysed by dihydrolipoyl dehydrogenase: CFP65_1964.
4. From the substrate of step 2: Glycine + Tetrahydrofolate => Ammonia + 5,10-Methylenetetrahydrofolate. Glycine + Tetrahydrofolate + NAD+ <=> 5,10-Methylenetetrahydrofolate + Ammonia + CO2 + NADH + H+ (R01221, EC 1.4.1.27). Catalysed by glycine cleavage system P protein (glycine dehydrogenase): CFP65_6787; glycine cleavage system P protein (glycine dehydrogenase) subunit 1: CFP65_0175; glycine cleavage system P protein (glycine dehydrogenase) subunit 2: CFP65_0176; dihydrolipoyl dehydrogenase: CFP65_1964; glycine cleavage system T protein (aminomethyltransferase): CFP65_5045; glycine cleavage system H protein: CFP65_5044.

[Further reactions]
* Links Enzyme N6-(dihydrolipoyl)lysine + 2-Methylpropanoyl-CoA and [Dihydrolipoyllysine-residue (2-methylpropanoyl)transferase] S-(2-methylpropanoyl)dihydrolipoyllysine. 2-Methylpropanoyl-CoA + Enzyme N6-(dihydrolipoyl)lysine <=> CoA + [Dihydrolipoyllysine-residue (2-methylpropanoyl)transferase] S-(2-methylpropanoyl)dihydrolipoyllysine (R02662, EC 2.3.1.168). Catalysed by 2-oxoisovalerate dehydrogenase E2 component (dihydrolipoyl transacylase): CFP65_3707, CFP65_3854.
* Links Enzyme N6-(dihydrolipoyl)lysine + (S)-2-Methylbutanoyl-CoA and [Dihydrolipoyllysine-residue (2-methylpropanoyl)transferase] S-(2-methylbutanoyl)dihydrolipoyllysine. (S)-2-Methylbutanoyl-CoA + Enzyme N6-(dihydrolipoyl)lysine <=> CoA + [Dihydrolipoyllysine-residue (2-methylpropanoyl)transferase] S-(2-methylbutanoyl)dihydrolipoyllysine (R03174, EC 2.3.1.168). Catalysed by 2-oxoisovalerate dehydrogenase E2 component (dihydrolipoyl transacylase): CFP65_3707, CFP65_3854.
* Links Enzyme N6-(dihydrolipoyl)lysine + 3-Methylbutanoyl-CoA and [Dihydrolipoyllysine-residue (2-methylpropanoyl)transferase] S-(3-methylbutanoyl)dihydrolipoyllysine. 3-Methylbutanoyl-CoA + Enzyme N6-(dihydrolipoyl)lysine <=> CoA + [Dihydrolipoyllysine-residue (2-methylpropanoyl)transferase] S-(3-methylbutanoyl)dihydrolipoyllysine (R04097, EC 2.3.1.168). Catalysed by 2-oxoisovalerate dehydrogenase E2 component (dihydrolipoyl transacylase): CFP65_3707, CFP65_3854.
* 2-Oxoglutarate + Thiamin diphosphate => 3-Carboxy-1-hydroxypropyl-ThPP. 2-Oxoglutarate + Thiamin diphosphate <=> 3-Carboxy-1-hydroxypropyl-ThPP + CO2 (R00621, EC 1.2.4.2). Catalysed by multifunctional 2-oxoglutarate metabolism enzyme: CFP65_4926.
* 3-Carboxy-1-hydroxypropyl-ThPP + Enzyme N6-(lipoyl)lysine <=> [Dihydrolipoyllysine-residue succinyltransferase] S-succinyldihydrolipoyllysine + Thiamin diphosphate (R03316, EC 1.2.4.2). Catalysed by multifunctional 2-oxoglutarate metabolism enzyme: CFP65_4926.
* Links Thiamin diphosphate + 3-Methyl-2-oxobutanoic acid and 2-Methyl-1-hydroxypropyl-ThPP. 3-Methyl-2-oxobutanoic acid + Thiamin diphosphate <=> 2-Methyl-1-hydroxypropyl-ThPP + CO2 (R07599, EC 1.2.4.4). Catalysed by 2-oxoisovalerate dehydrogenase E1 component subunit alpha: CFP65_3709, CFP65_3852; 2-oxoisovalerate dehydrogenase E1 component subunit beta: CFP65_3708, CFP65_3853.
* Links 2-Methyl-1-hydroxypropyl-ThPP + Enzyme N6-(lipoyl)lysine and Thiamin diphosphate + [Dihydrolipoyllysine-residue (2-methylpropanoyl)transferase] S-(2-methylpropanoyl)dihydrolipoyllysine. 2-Methyl-1-hydroxypropyl-ThPP + Enzyme N6-(lipoyl)lysine <=> [Dihydrolipoyllysine-residue (2-methylpropanoyl)transferase] S-(2-methylpropanoyl)dihydrolipoyllysine + Thiamin diphosphate (R07600, EC 1.2.4.4). Catalysed by 2-oxoisovalerate dehydrogenase E1 component subunit alpha: CFP65_3709, CFP65_3852; 2-oxoisovalerate dehydrogenase E1 component subunit beta: CFP65_3708, CFP65_3853.
* Links Thiamin diphosphate + 4-Methyl-2-oxopentanoate and 3-Methyl-1-hydroxybutyl-ThPP. 4-Methyl-2-oxopentanoate + Thiamin diphosphate <=> 3-Methyl-1-hydroxybutyl-ThPP + CO2 (R07601, EC 1.2.4.4). Catalysed by 2-oxoisovalerate dehydrogenase E1 component subunit alpha: CFP65_3709, CFP65_3852; 2-oxoisovalerate dehydrogenase E1 component subunit beta: CFP65_3708, CFP65_3853.
* Links 3-Methyl-1-hydroxybutyl-ThPP + Enzyme N6-(lipoyl)lysine and Thiamin diphosphate + [Dihydrolipoyllysine-residue (2-methylpropanoyl)transferase] S-(3-methylbutanoyl)dihydrolipoyllysine. 3-Methyl-1-hydroxybutyl-ThPP + Enzyme N6-(lipoyl)lysine <=> [Dihydrolipoyllysine-residue (2-methylpropanoyl)transferase] S-(3-methylbutanoyl)dihydrolipoyllysine + Thiamin diphosphate (R07602, EC 1.2.4.4). Catalysed by 2-oxoisovalerate dehydrogenase E1 component subunit alpha: CFP65_3709, CFP65_3852; 2-oxoisovalerate dehydrogenase E1 component subunit beta: CFP65_3708, CFP65_3853.
* Links Thiamin diphosphate + (S)-3-Methyl-2-oxopentanoic acid and 2-Methyl-1-hydroxybutyl-ThPP. (S)-3-Methyl-2-oxopentanoic acid + Thiamin diphosphate <=> 2-Methyl-1-hydroxybutyl-ThPP + CO2 (R07603, EC 1.2.4.4). Catalysed by 2-oxoisovalerate dehydrogenase E1 component subunit alpha: CFP65_3709, CFP65_3852; 2-oxoisovalerate dehydrogenase E1 component subunit beta: CFP65_3708, CFP65_3853.
* Links 2-Methyl-1-hydroxybutyl-ThPP + Enzyme N6-(lipoyl)lysine and Thiamin diphosphate + [Dihydrolipoyllysine-residue (2-methylpropanoyl)transferase] S-(2-methylbutanoyl)dihydrolipoyllysine. 2-Methyl-1-hydroxybutyl-ThPP + Enzyme N6-(lipoyl)lysine <=> [Dihydrolipoyllysine-residue (2-methylpropanoyl)transferase] S-(2-methylbutanoyl)dihydrolipoyllysine + Thiamin diphosphate (R07604, EC 1.2.4.4). Catalysed by 2-oxoisovalerate dehydrogenase E1 component subunit alpha: CFP65_3709, CFP65_3852; 2-oxoisovalerate dehydrogenase E1 component subunit beta: CFP65_3708, CFP65_3853.
* [Dihydrolipoyllysine-residue succinyltransferase] S-succinyldihydrolipoyllysine => Succinyl-CoA + Enzyme N6-(dihydrolipoyl)lysine. Succinyl-CoA + Enzyme N6-(dihydrolipoyl)lysine <=> CoA + [Dihydrolipoyllysine-residue succinyltransferase] S-succinyldihydrolipoyllysine (R02570, EC 2.3.1.61). Catalysed by multifunctional 2-oxoglutarate metabolism enzyme: CFP65_4926.

This pathway is Lipoic acid metabolism - Kitasatospora sp. MMS16-BH015.
KEGG pathway kit00785
Class: Metabolism > Metabolism of cofactors and vitamins

[Modules complete in this genome]
* Glycine cleavage system (M00621)
* Pyruvate oxidation, pyruvate => acetyl-CoA (M00307)
* Lipoic acid biosynthesis, plants and bacteria, octanoyl-ACP => dihydrolipoyl-E2/H (M00881)
